ZNF672
Organism: Homo sapiens
Evidence: text mining, prediction, high-throughput screens or automatic expansion of pathway diagrams; not curated as such by hand
Identifier: Q499Z4
Protein name: Zinc finger protein 672

Text-mined or predicted regulation:
Transcription factors without a cited paper, each regulates transcription of ZNF672: CTCF, EGR1, FOS, STAT1, TFAP2C, VDR [PAZAR, DoRothEA confidence D]; E2F1 [ENCODE-proximal]; E2F4 [ARACNe-GTEx, PAZAR, DoRothEA confidence D]; NFYA, NFYB, SREBF1 [ReMap, DoRothEA confidence D]; RFX5 [ENCODE-proximal, HOCOMOCO, ReMap, DoRothEA confidence C]

Intercellular roles and location: intracellular, transmembrane, transmembrane predicted